GMP biosynthesis in Maioricimonas rarisocia

Class: Purine metabolism. Proteins placed by automatic annotation (unreviewed entries).

Sub-pathway: GMP from XMP (L-Gln route)
Step 1 of 1: GMP synthase (glutamine-hydrolyzing) (EC 6.3.5.2). Genes: guaA_2 (Mal4_37250, A0A517ZAA6)
  XMP + L-glutamine + ATP + H2O = GMP + L-glutamate + AMP + diphosphate + 2 H(+) [RHEA:11680]
